Organism: Oceanicella actignis. Proteins placed by automatic annotation (unreviewed entries).

Member: dTDP-4-dehydrorhamnose 3,5-epimerase (EC 5.1.3.13). Genes: SAMN05216200_103316 (A0A1M7SW84)
  dTDP-4-dehydro-6-deoxy-alpha-D-glucose = dTDP-4-dehydro-beta-L-rhamnose [RHEA:16969]
Member: dTDP-4-dehydrorhamnose reductase (EC 1.1.1.133). Genes: SAMN05216200_103318 (A0A1M7SVT5)
  dTDP-beta-L-rhamnose + NADP(+) = dTDP-4-dehydro-beta-L-rhamnose + NADPH + H(+) [RHEA:21796]

Pathway: dTDP-L-rhamnose biosynthesis (carbohydrate biosynthesis) in Oceanicella actignis.
